Chorismate biosynthesis in Ascobolus immersus RN42

Class: Metabolic intermediate biosynthesis. Proteins placed by automatic annotation (unreviewed entries).

Sub-pathway: chorismate from D-erythrose 4-phosphate and phosphoenolpyruvate
Step 1 of 7: 3-deoxy-7-phosphoheptulonate synthase (EC 2.5.1.54). Genes: BJ508DRAFT_411187 (A0A3N4IK27)
  D-erythrose 4-phosphate + phosphoenolpyruvate + H2O = 7-phospho-2-dehydro-3-deoxy-D-arabino-heptonate + phosphate [RHEA:14717]
Step 6 of 7: 3-phosphoshikimate 1-carboxyvinyltransferase (EC 2.5.1.19); 3-dehydroquinate synthase (EC 4.2.3.4); 3-dehydroquinate dehydratase (EC 4.2.1.10); shikimate dehydrogenase (NADP(+)) (EC 1.1.1.25); shikimate kinase (EC 2.7.1.71). Genes: BJ508DRAFT_415931 (A0A3N4I5S5)
  3-phosphoshikimate + phosphoenolpyruvate = 5-O-(1-carboxyvinyl)-3-phosphoshikimate + phosphate [RHEA:21256]
  7-phospho-2-dehydro-3-deoxy-D-arabino-heptonate = 3-dehydroquinate + phosphate [RHEA:21968]
  3-dehydroquinate = 3-dehydroshikimate + H2O [RHEA:21096]
  shikimate + NADP(+) = 3-dehydroshikimate + NADPH + H(+) [RHEA:17737]
  shikimate + ATP = 3-phosphoshikimate + ADP + H(+) [RHEA:13121]
Step 7 of 7: chorismate synthase (EC 4.2.3.5). Genes: BJ508DRAFT_223654 (A0A3N4IDF8)
  5-O-(1-carboxyvinyl)-3-phosphoshikimate = chorismate + phosphate [RHEA:21020]
